EMBL GEMs Natribacillus halophilus DSM 21771: Folate Metabolism
Organism: Natribacillus halophilus DSM 21771
12 reactions and 12 genes.
The model file names no subsystems; reactions are grouped by the subsystem or pathway that their identifiers have in BiGG, VMH, KEGG or MetaCyc, so a group may be only a fragment of its pathway.

reaction | equation | compartment | EC | gene rule | PMID
Glycolaldehyde dehydrogenase | Glycolaldehyde + H2O + NAD+ => Glycolate + 2 H+ + NADH | cytosol | 1.2.1.21 | WP_090395893.1 or WP_090397638.1 or WP_090399248.1 | -
2-amino-4-hydroxy-6-hydroxymethyldihydropteridine diphosphokinase | ATP + 2 Amino 4 hydroxy 6 hydroxymethyl 7 8 dihydropteridine => AMP + H+ + 2 Amino 4 hydroxy 6 hydroxymethyl 7 8 dihydropteridine diphosphate | cytosol | - | WP_090399504.1 | -
Dihydropteroate synthase | 4-Aminobenzoate + 2 Amino 4 hydroxy 6 hydroxymethyl 7 8 dihydropteridine diphosphate => Dihydropteroate + Diphosphate | cytosol | 2.5.1.15 | WP_090399506.1 | -
Methylenetetrahydrofolate dehydrogenase (NADP) | 5,10-Methylenetetrahydrofolate + NADP+ <=> 5,10-Methenyltetrahydrofolate + NADPH | cytosol | 1.5.1.5 | WP_090395735.1 | -
Methenyltetrahydrofolate cyclohydrolase | H2O + 5,10-Methenyltetrahydrofolate <=> 10-Formyltetrahydrofolate + H+ | cytosol | 3.5.4.9 | WP_090395735.1 | -
Formyltetrahydrofolate deformylase | 10-Formyltetrahydrofolate + H2O => Formate + H+ + 5,6,7,8-Tetrahydrofolate | cytosol | 3.5.1.10 | WP_090398619.1 | -
Formate-tetrahydrofolate ligase | ATP + Formate + 5,6,7,8-Tetrahydrofolate => 10-Formyltetrahydrofolate + ADP + Phosphate | cytosol | 6.3.4.3 | WP_090399011.1 | -
Tetrahydrofolate aminomethyltransferase | H2O + 5,10-Methenyltetrahydrofolate => 5-Formyltetrahydrofolate + H+ | cytosol | 2.1.2.10 | WP_090396990.1 | -
Aminomethyltransferase | 5-Formyltetrahydrofolate + H+ => H2O + 5,10-Methenyltetrahydrofolate | cytosol | 2.1.2.10 | WP_090395783.1 | -
5 formethyltetrahydrofolate cyclo ligase | 5-Formyltetrahydrofolate + ATP => ADP + 5,10-Methenyltetrahydrofolate + Phosphate | cytosol | 6.3.3.2 | WP_090395783.1 | -
Methylenetetrahydrofolate dehydrogenase  NAD | 5,10-Methylenetetrahydrofolate + NAD+ => 5,10-Methenyltetrahydrofolate + NADH | cytosol | 1.5.1.15 | WP_090399342.1 | -
5 10 methylenetetrahydrofolatereductase  NADPH | 2 H+ + 5,10-Methylenetetrahydrofolate + NADPH => 5-Methyltetrahydrofolate + NADP+ | cytosol | 1.5.1.20 | WP_090395663.1 | -